# Solute transport > carrier-mediated transport > APC superfamily > SulP family > molybdate transporter (MOT)

Organism: Vanilla planifolia
Source: MapMan bin assignment (PLAZA 5.0)

Genes assigned to this bin (1):
- HPP92_009791

Identifier: 24.2.3.1.2
Parent bin: Solute transport > carrier-mediated transport > APC superfamily > SulP family
